D-ribose degradation in Kocuria coralli

Class: Carbohydrate metabolism. Proteins placed by automatic annotation (unreviewed entries).

Sub-pathway: D-ribose 5-phosphate from beta-D-ribopyranose
Step 2 of 2: ribokinase (EC 2.7.1.15). Genes: rbsK (FCK90_08240, A0A5J5KXS9)
  D-ribose + ATP = D-ribose 5-phosphate + ADP + H(+) [RHEA:13697]
